Organism: Capnocytophaga endodontalis. Proteins placed by automatic annotation (unreviewed entries).

Sub-pathway: D-glyceraldehyde 3-phosphate and glycerone phosphate from D-glucose
Step 2 of 4: glucose-6-phosphate isomerase (EC 5.3.1.9). Genes: pgi (CBG49_03355, A0A1Z4BLQ7)
  alpha-D-glucose 6-phosphate = beta-D-fructose 6-phosphate [RHEA:11816]
Step 3 of 4: 6-phosphofructokinase (EC 2.7.1.11). Genes: pfkA (CBG49_11875, A0A1Z4BR43)
  beta-D-fructose 6-phosphate + ATP = beta-D-fructose 1,6-bisphosphate + ADP + H(+) [RHEA:16109]
Step 4 of 4: fructose-bisphosphate aldolase (EC 4.1.2.13). Genes: fda (CBG49_01400, A0A1Z4BKN1), CBG49_09725 (A0A1Z4BPW3)
  beta-D-fructose 1,6-bisphosphate = D-glyceraldehyde 3-phosphate + dihydroxyacetone phosphate [RHEA:14729]

Sub-pathway: D-glyceraldehyde 3-phosphate from glycerone phosphate
Step 1 of 1: triose-phosphate isomerase (EC 5.3.1.1). Genes: tpiA (CBG49_08545, A0A1Z4BPD4)
  D-glyceraldehyde 3-phosphate = dihydroxyacetone phosphate [RHEA:18585]

Sub-pathway: pyruvate from D-glyceraldehyde 3-phosphate
Step 2 of 5: phosphoglycerate kinase (EC 2.7.2.3). Genes: pgk (CBG49_04825, A0A1Z4BMF3)
  (2R)-3-phosphoglycerate + ATP = (2R)-3-phospho-glyceroyl phosphate + ADP [RHEA:14801]
Step 3 of 5: phosphoglycerate mutase (2,3-diphosphoglycerate-dependent) (EC 5.4.2.11); phosphoglycerate mutase (2,3-diphosphoglycerate-independent) (EC 5.4.2.12). Genes: gpmA (CBG49_10000, A0A1Z4BPZ6)
  (2R)-2-phosphoglycerate = (2R)-3-phosphoglycerate [RHEA:15901]
Step 4 of 5: phosphopyruvate hydratase (EC 4.2.1.11). Genes: eno (CBG49_13270, A0A1Z4BRV0)
  (2R)-2-phosphoglycerate = phosphoenolpyruvate + H2O [RHEA:10164]
Step 5 of 5: pyruvate kinase (EC 2.7.1.40). Genes: pyk (CBG49_00510, A0A1Z4BK83)
  pyruvate + ATP = phosphoenolpyruvate + ADP + H(+) [RHEA:18157]

Pathway: glycolysis (carbohydrate degradation) in Capnocytophaga endodontalis.
